# Protein homeostasis > proteolysis > serine-type peptidase activities > S8-class protease (subtilisin) families > protease (SBT4)

Organism: Solanum tuberosum
Source: MapMan bin assignment (PLAZA 5.0)

Genes assigned to this bin (1):
- PGSC0003DMG400000135

Identifier: 19.4.2.1.4
Parent bin: Protein homeostasis > proteolysis > serine-type peptidase activities > S8-class protease (subtilisin) families
